MapMan bin: Protein modification > glycosylation > N-linked glycosylation > dolichol-phosphate biosynthesis > polyprenol reductase (PPRD)
Species: Chlamydomonas reinhardtii
Database: MapMan bin assignment (PLAZA 5.0)
Identifier: 18.1.1.1.1
Parent bin: Protein modification > glycosylation > N-linked glycosylation > dolichol-phosphate biosynthesis

Genes assigned to this bin (1):
- CHLRE_17g720950v5 (uncharacterized protein)
